# Cell cycle organisation > cytokinesis > phragmoplast disassembly > NACK-PQR signalling pathway > MAPK-kinase (NQK/ANQ)

Organism: Chenopodium quinoa
Source: MapMan bin assignment (PLAZA 5.0)

Genes assigned to this bin (3):
- AUR62010876
- AUR62021389
- LOC110711874 (mitogen-activated protein kinase kinase 2-like)

Identifier: 13.4.4.1.3
Parent bin: Cell cycle organisation > cytokinesis > phragmoplast disassembly > NACK-PQR signalling pathway
